A KEGG organism pathway
Organism: Dromaius novaehollandiae (emu) (Eukaryotes > Animals > Birds > Palaeognathae)
Derived from the reference map by orthology, which does not show that the pathway is active here.

Reaction sequence 1
1. (Gal)2 (GlcA)1 (Xyl)1 (Ser)1 => (Gal)2 (GalNAc)1 (GlcA)1 (Xyl)1 (Ser)1. UDP-N-acetyl-D-galactosamine + G00157 <=> UDP + G00158 (R05929, EC 2.4.1.174). Catalysed by chondroitin sulfate N-acetylgalactosaminyltransferase 1/2: CSGALNACT1 (112993256), CSGALNACT2 (112993301).
2. (Gal)2 (GalNAc)1 (GlcA)1 (Xyl)1 (Ser)1 => (Gal)2 (GalNAc)1 (GlcA)2 (Xyl)1 (Ser)1. UDP-D-glucuronate + G00158 <=> UDP + G00159 (R05931, EC 2.4.1.226). Catalysed by chondroitin polymerizing factor: CHPF (112980138); chondroitin polymerizing factor 2: CHPF2 (112992643); chondroitin sulfate synthase: CHSY3 (112991250), CHSY1 (112996308).
3. (Gal)2 (GalNAc)1 (GlcA)2 (Xyl)1 (Ser)1 => (Gal)2 (GalNAc)2 (GlcA)2 (Xyl)1 (Ser)1. UDP-N-acetyl-D-galactosamine + G00159 <=> UDP + G00160 (R05932, EC 2.4.1.175). Catalysed by chondroitin polymerizing factor: CHPF; chondroitin sulfate synthase: CHSY3, CHSY1.

Reaction sequence 2 (genes listed for only part of it)
1. [Protein]-L-serine => (Xyl)1 (Ser)1. UDP-D-xylose + [Protein]-L-serine <=> UDP + G00154 (R05925, EC 2.4.2.26). Catalysed by protein xylosyltransferase: XYLT1 (112981051), XYLT2 (112982479).
2. (Xyl)1 (Ser)1 => (Gal)1 (Xyl)1 (Ser)1. UDP-D-galactose + G00154 <=> UDP + G00155 (R05926, EC 2.4.1.133). Catalysed by xylosylprotein 4-beta-galactosyltransferase: B4GALT7 (112996872).
3. (Gal)1 (Xyl)1 (Ser)1 => (Gal)2 (Xyl)1 (Ser)1. UDP-D-galactose + G00155 <=> UDP + G00156 (R05927, EC 2.4.1.134). Catalysed by galactosylxylosylprotein 3-beta-galactosyltransferase: B3GALT6 (112983500).
4. (Gal)2 (Xyl)1 (Ser)1 => (Gal)2 (GlcA)1 (Xyl)1 (Ser)1. Reaction R05928. No gene is listed for this step.

Further reactions
- Chondroitin <=> Dermatan (R04104, EC 5.1.3.19). Catalysed by chondroitin-glucuronate 5-epimerase: DSEL (112991979), DSE (112997473).

Other genes on the map
- CHST11 (112993948): carbohydrate sulfotransferase 11 isoform X1 [K01017; EC 2.8.2.5]
- CHST3 (112985888): carbohydrate sulfotransferase 3 [K01020; EC 2.8.2.17]
- UST (112983278): dermatan/chondrotin sulfate uronyl 2-O-sulfotransferase UST [K03193; EC 2.8.2.-]
- CHST12 (112992928): carbohydrate sulfotransferase 12 [K04742; EC 2.8.2.5]
- CHST7 (112984996): carbohydrate sulfotransferase 7 [K04743; EC 2.8.2.17]
- CHST13 (112979192): carbohydrate sulfotransferase 13 [K07779; EC 2.8.2.5]
- CHST14 (112992442): carbohydrate sulfotransferase 14 [K08105; EC 2.8.2.35]
- CHST15 (112992680): carbohydrate sulfotransferase 15 [K08106; EC 2.8.2.33]

Name of this pathway: Glycosaminoglycan biosynthesis - chondroitin sulfate / dermatan sulfate - Dromaius novaehollandiae (emu)
KEGG pathway dne00532
Class: Metabolism > Glycan biosynthesis and metabolism

Glycosaminoglycans (GAGs) are linear polysaccharide chains consisting of repeating disaccharide units and form proteglycans by covalently attaching to their core proteins. Chondroitin sulfate (CS) is a glycosaminoglycan with the disaccharide unit of beta-D-galactosamine (GalNAc) and beta-D-glucuronic acid (GlcA), and often modified with ester-linked sulfate at certain positions. Dermatan sulfate (DS) is a modified form of CS, in which a portion of D-glucuronate residues is epimerized to L-iduronates (IdoA). CS and DS are linked to serine residues in core proteins via a linkage tetrasaccharide formed by the transfer of xylose and three more residues. The assembly process of CS is initiated by transferring GalNAc residue to the linkage tetrasaccharide. The polymerization is catalyzed by bifunctional enzymes (chondroitin synthases) possessing both beta 1,3 glucuronosyltransferase and beta 1,4 N-acetylgalactosaminyltransferase activities. Chondroitin polymerization also requires the action of the chondroitin polymerizing factor. There are various O-sulfation patterns in CS and DS, where 4-O sulfation and 6-O sulfation of GalNAc and 2-O-sulfation of the uronic acids (GlcA / IdoA) are mainly found.

Modules complete in this genome
- Glycosaminoglycan biosynthesis, chondroitin sulfate backbone (M00058)
